Ribosome 50S subunit in Oenococcus oeni PSU-1

Genome GCF_000014385.1 (Bacilli); 32 of 33 orthologous groups present.

- RplA, Ribosomal protein L1 (COG0081): OEOE_RS06835 (WP_002822168.1, 230 aa)
- RplB, Ribosomal protein L2 (COG0090): OEOE_RS02860 (WP_002818457.1, 279 aa)
- RplC, Ribosomal protein L3 (COG0087): OEOE_RS02845 (WP_002818455.1, 247 aa)
- RplD, Ribosomal protein L4 (COG0088): OEOE_RS02850 (WP_002818456.1, 207 aa)
- RplE, Ribosomal protein L5 (COG0094): OEOE_RS02905 (WP_002816349.1, 180 aa)
- RplF, Ribosomal protein L6P/L9E (COG0097): OEOE_RS02915 (WP_002816351.1, 178 aa)
- RplI, Ribosomal protein L9 (COG0359): OEOE_RS00065 (WP_002817489.1, 151 aa)
- RplJ, Ribosomal protein L10 (COG0244): OEOE_RS06830 (WP_002821736.1, 197 aa)
- RplK, Ribosomal protein L11 (COG0080): OEOE_RS06840 (WP_002821735.1, 196 aa)
- RplL, Ribosomal protein L7/L12 (COG0222): OEOE_RS06825 (WP_011677705.1, 121 aa)
- RplM, Ribosomal protein L13 (COG0102): OEOE_RS03000 (WP_002818489.1, 148 aa)
- RplN, Ribosomal protein L14 (COG0093): OEOE_RS02895 (WP_002818465.1, 122 aa)
- RplO, Ribosomal protein L15 (COG0200): OEOE_RS02935 (WP_002818469.1, 154 aa)
- RplP, Ribosomal protein L16/L10AE (COG0197): OEOE_RS02880 (WP_002818461.1, 143 aa)
- RplQ, Ribosomal protein L17 (COG0203): OEOE_RS02970 (WP_002818480.1, 131 aa)
- RplR, Ribosomal protein L18 (COG0256): OEOE_RS02920 (WP_002818467.1, 118 aa)
- RplS, Ribosomal protein L19 (COG0335): OEOE_RS03845 (WP_002818691.1, 128 aa)
- RplT, Ribosomal protein L20 (COG0292): OEOE_RS06155 (WP_011677658.1, 196 aa)
- RplU, Ribosomal protein L21 (COG0261): OEOE_RS04590 (WP_002820507.1, 100 aa)
- RplV, Ribosomal protein L22 (COG0091): OEOE_RS02870 (WP_002818459.1, 120 aa)
- RplW, Ribosomal protein L23 (COG0089): OEOE_RS02855 (WP_002817273.1, 99 aa)
- RplX, Ribosomal protein L24 (COG0198): OEOE_RS02900 (WP_002816348.1, 89 aa)
- RpmA, Ribosomal protein L27 (COG0211): OEOE_RS04595 (WP_002820505.1, 106 aa)
- RpmB, Ribosomal protein L28 (COG0227): OEOE_RS02145 (WP_002817821.1, 66 aa)
- RpmC, Ribosomal protein L29 (COG0255): OEOE_RS02885 (WP_002818463.1, 69 aa)
- RpmD, Ribosomal protein L30/L7E (COG1841): OEOE_RS02930 (WP_002816353.1, 61 aa)
- RpmE, Ribosomal protein L31 (COG0254): OEOE_RS08600 (WP_002819655.1, 80 aa)
- RpmF, Ribosomal protein L32 (COG0333): OEOE_RS03680 (WP_002817356.1, 60 aa)
- RpmG, Ribosomal protein L33 (COG0267): OEOE_RS04945 (WP_002820431.1, 54 aa)
- RpmH, Ribosomal protein L34 (COG0230): OEOE_RS09320 (WP_002819722.1, 44 aa)
- RpmI, Ribosomal protein L35 (COG0291): OEOE_RS06160 (WP_002816950.1, 65 aa)
- RpmJ, Ribosomal protein L36 (COG0257): OEOE_RS09120 (WP_011677525.1, 39 aa)
Not found in this genome: RplY (COG1825)
